Phenylacetate degradation in Kroppenstedtia pulmonis

Class: Aromatic compound metabolism. Proteins placed by automatic annotation (unreviewed entries).

Member: phenylacetate--CoA ligase (EC 6.2.1.30). Genes: GXN76_04850 (A0A7D3Y712)
  2-phenylacetate + ATP + CoA = phenylacetyl-CoA + AMP + diphosphate [RHEA:20956]
